Pentose phosphate pathway in Mesorhizobium denitrificans

Class: Carbohydrate degradation. Proteins placed by automatic annotation (unreviewed entries).

Sub-pathway: D-ribose 5-phosphate from D-ribulose 5-phosphate (non-oxidative stage)
Step 1 of 1: ribose-5-phosphate isomerase (EC 5.3.1.6). Genes: rpiA (DY251_20905, A0A371X2H2), rpiA (DY251_20215, A0A371X4E7)
  aldehydo-D-ribose 5-phosphate = D-ribulose 5-phosphate [RHEA:14657]

Sub-pathway: D-glyceraldehyde 3-phosphate and beta-D-fructose 6-phosphate from D-ribose 5-phosphate and D-xylulose 5-phosphate (non-oxidative stage)
Step 2 of 3: transaldolase (EC 2.2.1.2). Genes: fsa (DY251_06070, A0A371XH67)
  D-sedoheptulose 7-phosphate + D-glyceraldehyde 3-phosphate = D-erythrose 4-phosphate + beta-D-fructose 6-phosphate [RHEA:17053]

Sub-pathway: D-ribulose 5-phosphate from D-glucose 6-phosphate (oxidative stage)
Step 1 of 3: glucose-6-phosphate dehydrogenase (NADP(+)) (EC 1.1.1.49); glucose-6-phosphate dehydrogenase [NAD(P)(+)] (EC 1.1.1.363). Genes: zwf (DY251_12945, A0A371XCX1)
  D-glucose 6-phosphate + NADP(+) = 6-phospho-D-glucono-1,5-lactone + NADPH + H(+) [RHEA:15841]
Step 2 of 3: 6-phosphogluconolactonase (EC 3.1.1.31). Genes: pgl (DY251_12950, A0A371XCX4)
  6-phospho-D-glucono-1,5-lactone + H2O = 6-phospho-D-gluconate + H(+) [RHEA:12556]
Step 3 of 3: phosphogluconate dehydrogenase (NADP(+)-dependent, decarboxylating) (EC 1.1.1.44). Genes: DY251_00080 (A0A371XJ13)
  6-phospho-D-gluconate + NADP(+) = D-ribulose 5-phosphate + CO2 + NADPH [RHEA:10116]
